# RNA polymerase - Paragemmobacter aquarius
KEGG pathway geh03020
Organism: Paragemmobacter aquarius (Prokaryotes > Bacteria > Alphaproteobacteria > Paragemmobacter)
Genes are placed on KEGG's reference pathway by orthology. The organism may not use every step.
Class: Genetic Information Processing > Transcription

## Genes
- rpoB (HYN69_01880): DNA-directed RNA polymerase subunit beta [K03043; EC 2.7.7.6]
- rpoC (HYN69_01885): DNA-directed RNA polymerase subunit beta' [K03046; EC 2.7.7.6]
- HYN69_02065: DNA-directed RNA polymerase subunit alpha [K03040; EC 2.7.7.6]
- HYN69_14125: DNA-directed RNA polymerase subunit omega [K03060; EC 2.7.7.6]
